A KEGG organism pathway
Organism: Pseudolactococcus carnosus (Prokaryotes > Bacteria > Bacilli > Pseudolactococcus)
The steps and any description are KEGG's general ones. This genome's genes are matched to them by orthology.

## Reactions
L-Asparagine => L-Aspartate. L-Asparagine + H2O <=> L-Aspartate + Ammonia (R00485, EC 3.5.1.1). Catalysed by L-asparaginase: BHS00_02435.
Dhurrin => (S)-4-Hydroxymandelonitrile. Dhurrin + H2O <=> (S)-4-Hydroxymandelonitrile + beta-D-Glucose (R10035, EC 3.2.1.21). Catalysed by beta-glucosidase: BHS00_09905.
Glycine <=> L-Serine. 5,10-Methylenetetrahydrofolate + Glycine + H2O <=> Tetrahydrofolate + L-Serine (R00945, EC 2.1.2.1). Catalysed by glycine hydroxymethyltransferase: glyA (BHS00_07160).
Prunasin => Mandelonitrile. Prunasin + H2O <=> Mandelonitrile + D-Glucose (R02558, EC 3.2.1.21). Catalysed by beta-glucosidase: BHS00_09905.
Amygdalin => Prunasin. Prunasin + D-Glucose <=> Amygdalin + H2O (R02985, EC 3.2.1.21). Catalysed by beta-glucosidase: BHS00_09905.
Lotaustralin => (2R)-2-Hydroxy-2-methylbutanenitrile. Lotaustralin + H2O <=> (2R)-2-Hydroxy-2-methylbutanenitrile + beta-D-Glucose (R10039, EC 3.2.1.21). Catalysed by beta-glucosidase: BHS00_09905.
Linamarin => Acetone cyanohydrin. Linamarin + H2O <=> Acetone cyanohydrin + beta-D-Glucose (R10040, EC 3.2.1.21). Catalysed by beta-glucosidase: BHS00_09905.

This pathway is Cyanoamino acid metabolism - Pseudolactococcus carnosus.
KEGG pathway lcar00460
Class: Metabolism > Metabolism of other amino acids
